Pathway: Monobactam biosynthesis - Leucobacter tenebrionis
KEGG pathway ltn00261
Organism: Leucobacter tenebrionis (Prokaryotes > Bacteria > Actinomycetota > Leucobacter)
Derived from the reference map by orthology, which does not show that the pathway is active here.
Class: Metabolism > Biosynthesis of other secondary metabolites

[Reactions]
  L-Aspartate => 4-Phospho-L-aspartate. ATP + L-Aspartate <=> ADP + 4-Phospho-L-aspartate (R00480, EC 2.7.2.4). Catalysed by aspartate kinase: KVY00_06340.
  Pyruvate + L-Aspartate 4-semialdehyde => (2S,4S)-4-Hydroxy-2,3,4,5-tetrahydrodipicolinate. L-Aspartate 4-semialdehyde + Pyruvate <=> (2S,4S)-4-Hydroxy-2,3,4,5-tetrahydrodipicolinate + H2O (R10147, EC 4.3.3.7). Catalysed by 4-hydroxy-tetrahydrodipicolinate synthase: KVY00_02395, dapA (KVY00_03865).
  (2S,4S)-4-Hydroxy-2,3,4,5-tetrahydrodipicolinate => 2,3,4,5-Tetrahydrodipicolinate. 2,3,4,5-Tetrahydrodipicolinate + NAD+ + H2O <=> (2S,4S)-4-Hydroxy-2,3,4,5-tetrahydrodipicolinate + NADH + H+ (R04198, EC 1.17.1.8). Catalysed by 4-hydroxy-tetrahydrodipicolinate reductase: dapB (KVY00_03890).
  (2S,4S)-4-Hydroxy-2,3,4,5-tetrahydrodipicolinate => 2,3,4,5-Tetrahydrodipicolinate. 2,3,4,5-Tetrahydrodipicolinate + NADP+ + H2O <=> (2S,4S)-4-Hydroxy-2,3,4,5-tetrahydrodipicolinate + NADPH + H+ (R04199, EC 1.17.1.8). Catalysed by 4-hydroxy-tetrahydrodipicolinate reductase: dapB.

[Other genes on the map]
  KVY00_06335: aspartate-semialdehyde dehydrogenase [K00133; EC 1.2.1.11]
